Organism: Pinus taeda

Inferred computationally, by protein orthology, from the curated rice pathway; names of forms and residue numbers follow that pathway's proteins.

Steps (the source gives no order):

Step 1. Transcription of JAZ8 like
Outputs: JAZ8 like
Takes place in: nucleoplasm
Where:
  JAZ8 like = any of Homologues of JAZ (Os03g0180800), Homologues of JAZ1 like (LOC_Os03g28940)
  Homologues of JAZ (Os03g0180800) = any of PITA_000056295-RA, PITA_000058792-RA, PITA_000051014-RA, PITA_000014580-RA, PITA_000063463-RA, PITA_000013780-RA, PITA_000033015-RA, PITA_000063970-RA
  Homologues of JAZ1 like (LOC_Os03g28940) = any of PITA_000018884-RA, PITA_000046407-RA, PITA_000059838-RA, PITA_000050601-RA, PITA_000013698-RA, PITA_000011978-RA, PITA_000095005-RA, PITA_000013382-RA, PITA_000088294-RA, PITA_000028304-RA, PITA_000022964-RA, PITA_000042471-RA, PITA_000067480-RA, PITA_000076257-RA, PITA_000036540-RA, PITA_000079113-RA, PITA_000007885-RA, PITA_000013695-RA, PITA_000036965-RA, PITA_000089083-RA, PITA_000071719-RA, PITA_000082706-RA, PITA_000068920-RA, PITA_000028922-RA, PITA_000088464-RA, PITA_000051804-RA, PITA_000061602-RA, PITA_000013703-RA, PITA_000045390-RA, PITA_000026622-RA, PITA_000022502-RA, PITA_000043947-RA, PITA_000045717-RA, PITA_000046468-RA, PITA_000027426-RA, PITA_000086839-RA, PITA_000011286-RA, PITA_000015143-RA, PITA_000006541-RA, PITA_000038595-RA, PITA_000040612-RA, PITA_000067565-RA, PITA_000087097-RA, PITA_000089576-RA, PITA_000094746-RA, PITA_000025005-RA, PITA_000056584-RA, PITA_000025180-RA, PITA_000075864-RA, PITA_000013699-RA, PITA_000032761-RA, PITA_000038493-RA, PITA_000072633-RA, PITA_000043453-RA, PITA_000074837-RA, PITA_000076997-RA, PITA_000013697-RA

Step 2. Transcription of OSNAC4
Outputs: Homologues of OsNAC4 (Os01g0816100)
Takes place in: nucleoplasm
Activated by: Phosphorylated WRKY 45
Where:
  Homologues of OsNAC4 (Os01g0816100) = any of PITA_000025516-RA, PITA_000051865-RA, PITA_000032956-RA, PITA_000042744-RA, PITA_000061218-RA, PITA_000076530-RA, PITA_000034622-RA, PITA_000030354-RA, PITA_000025515-RA

Step 3. Cu2+ Salicylic acid activate NPR3/NPR4
Reaction: PITA_000002652-RA + Cu2+ + ST -> activated NPR3/NPR4
Takes place in: cytosol
Where:
  ST = salicylate
  activated NPR3/NPR4 = complex of Cu2+, ST, PITA_000002652-RA

Step 4. SA binds and activates OsMPK6
Reaction: ST + Homologues of MPK6(Os10g0533600) -> activated MPK6
Takes place in: cytosol
Where:
  Homologues of MPK6(Os10g0533600) = any of PITA_000021474-RA, PITA_000004686-RA, PITA_000016469-RA
  activated MPK6 = complex of ST, Homologues of MPK6(Os10g0533600)

Step 5. Homologous recombiantion DNA repair (RAD51)
Reaction: PITA_000013936-RA + DNA breakage -> Homologous recombination/ DNA repair
Takes place in: nucleoplasm
Activated by: salicylate

Participating genes (79): PITA_000002652-RA, PITA_000004686-RA, PITA_000006541-RA, PITA_000007885-RA, PITA_000011286-RA, PITA_000011978-RA, PITA_000013382-RA, PITA_000013695-RA, PITA_000013697-RA, PITA_000013698-RA, PITA_000013699-RA, PITA_000013703-RA, PITA_000013780-RA, PITA_000013936-RA, PITA_000014580-RA, PITA_000015143-RA, PITA_000016469-RA, PITA_000018884-RA, PITA_000021474-RA, PITA_000022502-RA, PITA_000022964-RA, PITA_000025005-RA, PITA_000025180-RA, PITA_000025515-RA, PITA_000025516-RA, PITA_000026622-RA, PITA_000027426-RA, PITA_000028304-RA, PITA_000028922-RA, PITA_000030354-RA, PITA_000032761-RA, PITA_000032956-RA, PITA_000033015-RA, PITA_000034622-RA, PITA_000036540-RA, PITA_000036965-RA, PITA_000038493-RA, PITA_000038595-RA, PITA_000040612-RA, PITA_000042471-RA, PITA_000042744-RA, PITA_000043453-RA, PITA_000043947-RA, PITA_000045390-RA, PITA_000045717-RA, PITA_000046407-RA, PITA_000046468-RA, PITA_000050601-RA, PITA_000051014-RA, PITA_000051804-RA, PITA_000051865-RA, PITA_000056295-RA, PITA_000056584-RA, PITA_000058792-RA, PITA_000059838-RA, PITA_000061218-RA, PITA_000061602-RA, PITA_000063463-RA, PITA_000063970-RA, PITA_000067480-RA, PITA_000067565-RA, PITA_000068920-RA, PITA_000071719-RA, PITA_000072633-RA, PITA_000074837-RA, PITA_000075864-RA, PITA_000076257-RA, PITA_000076530-RA, PITA_000076997-RA, PITA_000079113-RA, PITA_000082706-RA, PITA_000086839-RA, PITA_000087097-RA, PITA_000088294-RA, PITA_000088464-RA, PITA_000089083-RA, PITA_000089576-RA, PITA_000094746-RA, PITA_000095005-RA

Pathway: Salicylic acid signaling
Plant Reactome R-PTA-6788019

Parent pathway: Hormone signaling, transport, and metabolism